A KEGG organism pathway
Organism: Candidatus Haliotispira prima (Prokaryotes > Bacteria > Spirochaetota > Haliotispira)
The steps and any description are KEGG's general ones. This genome's genes are matched to them by orthology.
Only part of this genome's gene assignments is listed here.

## Genes
dnaA (P0082_10955): chromosomal replication initiator protein [K02313]
whiG (P0082_05180): RNA polymerase sigma factor FliA [K02405]
P0082_00680: flagellin [K02406]
csrA (P0082_06495): carbon storage regulator [K03563]
dctP (P0082_06560): TRAP-type transport system periplasmic protein [K11688]
P0082_02575: TolC family protein [K12340]

The pathway described above: Two-component system - Candidatus Haliotispira prima
KEGG pathway hpri02020
Class: Environmental Information Processing > Signal transduction

Two-component signal transduction systems enable bacteria to sense, respond, and adapt to changes in their environment or in their intracellular state. Each two-component system consists of a sensor protein-histidine kinase (HK) and a response regulator (RR). In the prototypical two-component pathway, the sensor HK phosphorylates its own conserved His residue in response to a signal(s) in the environment. Subsequently, the phosphoryl group of HK is transferred onto a specific Asp residue on the RR. The activated RR can then effect changes in cellular physiology, often by regulating gene expression. Two-component pathways thus often enable cells to sense and respond to stimuli by inducing changes in transcription.
